Protein sumoylation in Fusarium odoratissimum

Class: Protein modification. Proteins placed by automatic annotation (unreviewed entries).

Other members. Genes: FOC4_g10012644 (N1RSA8), FOC4_g10009156 (N1RVN9), FOC4_g10009155 (N1S2E0)
